Organism: Sphagnum fallax
Source: SfallaxCyc enzyme list, placed on PMN pathways by enzyme name (computationally predicted pathway/genome database)

Reactions in order:
1. L-glutamate + H+ => 4-aminobutanoate + CO2 (EC 4.1.1.15)
   enzyme: glutamate decarboxylase A, encoded by Sphfalx14G065700
2. 4-aminobutanoate + 2-oxoglutarate => succinate semialdehyde + L-glutamate (EC 2.6.1.19)
   enzyme: 4-aminobutyrate aminotransferase, encoded by Sphfalx01G207900, Sphfalx18G001900
3. H+ + NADPH + succinate semialdehyde => NADP+ + 4-hydroxybutanoate (EC 1.1.1)
   enzyme: succinate semialdehyde reductase (NADPH), encoded by Sphfalx01G110500
4. 4-aminobutanoate + pyruvate => succinate semialdehyde + L-alanine (EC 2.6.1.96)
   enzyme: gamma aminobutyrate transaminase, encoded by Sphfalx01G207900, Sphfalx18G001900
   follows step 1
5. succinate semialdehyde + H2O + NAD+ => succinate + NADH + 2 H+ (EC 1.2.1.24)
   enzyme: succinate semialdehyde dehydrogenase (NAD+), encoded by Sphfalx01G203900, Sphfalx02G173400, Sphfalx18G097200, Sphfalx19G075900
   follows step 2

Genes (8): Sphfalx14G065700, Sphfalx01G207900, Sphfalx18G001900, Sphfalx01G110500, Sphfalx01G203900, Sphfalx02G173400, Sphfalx18G097200, Sphfalx19G075900

This is the pathway L-glutamate degradation IV

Identifier: PWY-4321
Synonyms: GABA shunt; 4-aminobutyrate shunt; γ-aminobutyrate shunt
Pathway class: L-glutamate Degradation
Evidence in the reference record: computational

Summary (from the reference record of this pathway):
4-aminobutanoate (GABA) is the major inhibitory neurotransmitter in the mammalian brain. Recent findings suggest that GABA has a role as a signal molecule in plants as well [PMID 15003233]. In both animals and plants GABA is produced by the cytosolic enzyme glutamate decarboxylase. GABA is degraded to succinate by the enzymes γ-aminobutyrate transaminase and NAD-dependent succinate semialdehyde dehydrogenase. The transamination of (GABA) with 2-oxoglutarate to form succinate semialdehyde was first discovered in mammalian brain [PMID 13044808]. The action of these three enzymes combined defines a short pathway known as the GABA shunt, since it channels glutamate into the the TCA cycle I (prokaryotic) bypassing two steps of that cycle. This eukaryotic pathway starts at the cytosol, where GABA is formed from glutamate. GABA then enters the mytochondrion, where the other two enzymes operate [PMID 15003233]. An alternative route of converting succinic semialdehyde is via the cytosolic enzyme γ-hydroxybutyrate dehydrogenase. The role of the alternative product 4-hydroxybutyrate in plants is unclear. While mammals only have 2-oxoglutarate-dependent GABA-transaminase (see GABA shunt), both 2-oxoglutarate-dependent and pyruvate-dependent GABA-transaminase activities have been detected in crude plant extracts. The physiological roles and significance of this pathway include: 1) Assimilates carbons from glutamate to succinate which then enters the TCA cycle and thus functions as part of the mechanism plants use to maintain the carbon-nitrogen balance; 2) Protects plants from oxidative stress by providing the mitochondrial respiratory chain with NADH and succinate, generated in the succinic semialdehyde dehydrogenase reaction; 3) Glutamate decarboxylase (GAD) is activated by acidic pH, and that the reaction catalyzed by GAD removes protons suggesting the pathway may also regulate the cytosolic pH balance; 4) The intermediate metabolite γ-aminobutyrate (GABA) is speculated to function as a nitrogen storage form, a deterrent of plant pathogen, an osmo-regulator, and a plant signal molecule involved in pollen tube growth. For a comprehensive review see [PMID 15003233].
